AMP biosynthesis via salvage pathway in Lentithecium fluviatile CBS 122367

Class: Purine metabolism. Proteins placed by automatic annotation (unreviewed entries).

Sub-pathway: AMP from adenine
Step 1 of 1: adenine phosphoribosyltransferase (EC 2.4.2.7). Genes: K458DRAFT_319801 (A0A6G1IH15)
  AMP + diphosphate = 5-phospho-alpha-D-ribose 1-diphosphate + adenine [RHEA:16609]

Sub-pathway: AMP from adenosine
Step 1 of 1: adenosine kinase (EC 2.7.1.20). Genes: K458DRAFT_304375 (A0A6G1IZR7)
  adenosine + ATP = AMP + ADP + H(+) [RHEA:20824]
